Protein biosynthesis > organelle machinery > plastidial ribosome biogenesis > small ribosomal subunit proteome > component uS6c
Oryza sativa Japonica Group, MapMan bin assignment (MapMan store resource 541)

Identifier: 17.6.2.3.6
Parent bin: Protein biosynthesis > organelle machinery > plastidial ribosome biogenesis > small ribosomal subunit proteome

Genes assigned to this bin (1):
- LOC4334749 (small ribosomal subunit protein bS6c)
